Coenzyme metabolism > chlorophyll metabolism > chlorophyll biosynthesis > protochlorophyllide oxidoreductase (POR) activities > light-dependent POR chaperone (CPP1)
Helianthus annuus, MapMan bin assignment (PLAZA 5.0)

Identifier: 7.13.1.4.2
Parent bin: Coenzyme metabolism > chlorophyll metabolism > chlorophyll biosynthesis > protochlorophyllide oxidoreductase (POR) activities

Genes assigned to this bin (2):
- HanXRQChr14g0441631
- HanXRQChr05g0157771
